Pathway: Base excision repair - Candidatus Schneideria nysicola
KEGG pathway sny03410
Organism: Candidatus Schneideria nysicola (Prokaryotes > Bacteria > Enterobacteria > Schneideria)
The steps and any description are KEGG's general ones. This genome's genes are matched to them by orthology.
Class: Genetic Information Processing > Replication and repair

## Genes
ung (KEC38_00865): uracil-DNA glycosylase [K03648; EC 3.2.2.27]
mutY (KEC38_00295): A/G-specific adenine glycosylase [K03575; EC 3.2.2.31]
nfo (KEC38_02075): deoxyribonuclease IV [K01151; EC 3.1.21.2]
recJ (KEC38_01785): single-stranded-DNA-specific exonuclease RecJ [K07462; EC 3.1.-.-]
ligA (KEC38_01000): NAD-dependent DNA ligase LigA [K01972; EC 6.5.1.2]
